D-ribose degradation in Skermanella aerolata

Class: Carbohydrate metabolism. Proteins placed by automatic annotation (unreviewed entries).

Sub-pathway: D-ribose 5-phosphate from beta-D-ribopyranose
Step 2 of 2: ribokinase (EC 2.7.1.15). Genes: rbsK_1 (SAE02_04800, A0A512DIN7), rbsK_2 (SAE02_05490, A0A512DIU4)
  D-ribose + ATP = D-ribose 5-phosphate + ADP + H(+) [RHEA:13697]
